Pathway: Alanine, aspartate and glutamate metabolism - Hippocampus comes (tiger tail seahorse)
KEGG pathway hcq00250
Organism: Hippocampus comes (tiger tail seahorse) (Eukaryotes > Animals > Fishes > other Teleostei)
The steps and any description are KEGG's general ones. This genome's genes are matched to them by orthology.
Class: Metabolism > Amino acid metabolism

[GABA (gamma-Aminobutyrate) shunt (module M00027, complete in this genome)]
1) L-Glutamate => 4-Aminobutanoate. L-Glutamate <=> 4-Aminobutanoate + CO2 (R00261, EC 4.1.1.15). Catalysed by glutamate decarboxylase: gad1a (109507890), gad3 (109524143).
2) 4-Aminobutanoate <=> Succinate semialdehyde. 4-Aminobutanoate + 2-Oxoglutarate <=> Succinate semialdehyde + L-Glutamate (R01648, EC 2.6.1.19). Catalysed by 4-aminobutyrate aminotransferase / (S)-3-amino-2-methylpropionate transaminase: abat (109526284).
3) Succinate semialdehyde => Succinate. Succinate semialdehyde + NAD+ + H2O <=> Succinate + NADH + H+ (R00713, EC 1.2.1.24). Catalysed by succinate-semialdehyde dehydrogenase: aldh5a1 (109512139).

[Further reactions]
  L-Glutamate <=> Ammonia + 2-Oxoglutarate. L-Glutamate + NAD+ + H2O <=> 2-Oxoglutarate + Ammonia + NADH + H+ (R00243, EC 1.4.1.3). Catalysed by glutamate dehydrogenase (NAD(P)+): 109510066, glud1b (109530173).
  L-Glutamate <=> Ammonia + 2-Oxoglutarate. L-Glutamate + NADP+ + H2O <=> 2-Oxoglutarate + Ammonia + NADPH + H+ (R00248, EC 1.4.1.3). Catalysed by glutamate dehydrogenase (NAD(P)+): 109510066, glud1b.
  L-Glutamate => L-Glutamine. ATP + L-Glutamate + Ammonia <=> ADP + Orthophosphate + L-Glutamine (R00253, EC 6.3.1.2). Catalysed by glutamine synthetase: glulb (109516944), glula (109521330), 109521661.
  L-Glutamine => Ammonia + L-Glutamate. L-Glutamine + H2O <=> L-Glutamate + Ammonia (R00256, EC 3.5.1.2, 6.3.5.5). Catalysed by glutaminase: 109517580, glsa (109520196); carbamoyl-phosphate synthase / aspartate carbamoyltransferase / dihydroorotase: cad (109523514).
  Ammonia => Carbamoyl phosphate. 2 ATP + Ammonia + CO2 + H2O <=> 2 ADP + Orthophosphate + Carbamoyl phosphate (R00149, EC 6.3.4.16). Catalysed by carbamoyl-phosphate synthase (ammonia): cps1 (109531202).
  L-Glutamine => Carbamoyl phosphate. 2 ATP + L-Glutamine + HCO3- + H2O <=> 2 ADP + Orthophosphate + L-Glutamate + Carbamoyl phosphate (R00575, EC 6.3.5.5). Catalysed by carbamoyl-phosphate synthase / aspartate carbamoyltransferase / dihydroorotase: cad.
  2-Oxoglutaramate => 2-Oxoglutarate. 2-Oxoglutaramate + H2O <=> 2-Oxoglutarate + Ammonia (R00269, EC 3.5.1.3). Catalysed by omega-amidase: nit2 (109532103).
  L-Glutamine => 5-Phosphoribosylamine. 5-Phosphoribosylamine + Diphosphate + L-Glutamate <=> L-Glutamine + 5-Phospho-alpha-D-ribose 1-diphosphate + H2O (R01072, EC 2.4.2.14). Catalysed by amidophosphoribosyltransferase: ppat (109532210).
  (S)-1-Pyrroline-5-carboxylate <=> L-Glutamate. (S)-1-Pyrroline-5-carboxylate + NAD+ + 2 H2O <=> L-Glutamate + NADH + H+ (R00707, EC 1.2.1.88). Catalysed by 1-pyrroline-5-carboxylate dehydrogenase: aldh4a1 (109522279).
  (S)-1-Pyrroline-5-carboxylate <=> L-Glutamate. (S)-1-Pyrroline-5-carboxylate + NADP+ + 2 H2O <=> L-Glutamate + NADPH + H+ (R00708, EC 1.2.1.88). Catalysed by 1-pyrroline-5-carboxylate dehydrogenase: aldh4a1.
  Citrate => beta-Citryl-L-glutamate. ATP + Citrate + L-Glutamate <=> ADP + Orthophosphate + beta-Citryl-L-glutamate (R10677, EC 6.3.1.17). Catalysed by beta-citrylglutamate/N-acetylaspartylglutamate synthase: rimkla (109526583).
  L-Alanine <=> Pyruvate. L-Alanine + 2-Oxoglutarate <=> Pyruvate + L-Glutamate (R00258, EC 2.6.1.2). Catalysed by alanine transaminase: 109524067.
  L-Alanine => Pyruvate. L-Alanine + Glyoxylate <=> Pyruvate + Glycine (R00369, EC 2.6.1.44). Catalysed by alanine-glyoxylate transaminase / (R)-3-amino-2-methylpropionate-pyruvate transaminase: agxt2 (109523626); alanine-glyoxylate transaminase / serine-glyoxylate transaminase / serine-pyruvate transaminase: agxtb (109529487), agxta (109532346).
  2-Oxosuccinamate => Oxaloacetate. 2-Oxosuccinamate + H2O <=> Oxaloacetate + Ammonia (R00348, EC 3.5.1.3). Catalysed by omega-amidase: nit2.
  L-Aspartate <=> Oxaloacetate. L-Aspartate + 2-Oxoglutarate <=> Oxaloacetate + L-Glutamate (R00355, EC 2.6.1.1). Catalysed by aspartate aminotransferase, cytoplasmic: 109511472, got1 (109512731); aspartate aminotransferase, mitochondrial: got2b (109525981).
  L-Aspartate => Oxaloacetate. L-Aspartate + H2O + Oxygen <=> Oxaloacetate + Ammonia + Hydrogen peroxide (R00357, EC 1.4.3.2). Catalysed by L-amino-acid oxidase: il4i1 (109510681).
  D-Aspartate => Oxaloacetate. D-Aspartate + H2O + Oxygen <=> Oxaloacetate + Ammonia + Hydrogen peroxide (R00359, EC 1.4.3.1). Catalysed by D-aspartate oxidase: 109508929, ddo (109517211).
  L-Asparagine => L-Aspartate. L-Asparagine + H2O <=> L-Aspartate + Ammonia (R00485, EC 3.5.1.1). Catalysed by L-asparaginase / beta-aspartyl-peptidase: asrgl1 (109523179).
  L-Aspartate => N-Acetyl-L-aspartate. Acetyl-CoA + L-Aspartate <=> CoA + N-Acetyl-L-aspartate (R00487, EC 2.3.1.17). Catalysed by aspartate N-acetyltransferase: aspnat (109508395).
  N-Acetyl-L-aspartate => L-Aspartate. N-Acetyl-L-aspartate + H2O <=> Acetate + L-Aspartate (R00488, EC 3.5.1.15). Catalysed by aspartoacylase: aspa (109531113).
  L-Aspartate <=> L-Asparagine. ATP + L-Aspartate + L-Glutamine + H2O <=> AMP + Diphosphate + L-Asparagine + L-Glutamate (R00578, EC 6.3.5.4). Catalysed by asparagine synthase (glutamine-hydrolysing): asns (109507714).
  N6-(1,2-Dicarboxyethyl)-AMP => Fumarate. N6-(1,2-Dicarboxyethyl)-AMP <=> Fumarate + AMP (R01083, EC 4.3.2.2). Catalysed by adenylosuccinate lyase: adsl (109520275).
  L-Aspartate => N-Carbamoyl-L-aspartate. Carbamoyl phosphate + L-Aspartate <=> Orthophosphate + N-Carbamoyl-L-aspartate (R01397, EC 2.1.3.2). Catalysed by carbamoyl-phosphate synthase / aspartate carbamoyltransferase / dihydroorotase: cad.
  L-Aspartate => N-(L-Arginino)succinate. ATP + L-Citrulline + L-Aspartate <=> AMP + Diphosphate + N-(L-Arginino)succinate (R01954, EC 6.3.4.5). Catalysed by argininosuccinate synthase: ass1 (109520438).
  N-(L-Arginino)succinate => Fumarate. N-(L-Arginino)succinate <=> Fumarate + L-Arginine (R01086, EC 4.3.2.1). Catalysed by argininosuccinate lyase: asl (109532037).
  N-Acetyl-L-aspartate => N-Acetylaspartylglutamate. ATP + N-Acetyl-L-aspartate + L-Glutamate <=> ADP + Orthophosphate + N-Acetylaspartylglutamate (R10678, EC 6.3.2.41). Catalysed by beta-citrylglutamate/N-acetylaspartylglutamate synthase: rimkla.

[Modules complete in this genome]
  GABA (gamma-Aminobutyrate) shunt (M00027)
